A KEGG organism pathway
Organism: Corynebacterium vitaeruminis (Prokaryotes > Bacteria > Actinomycetota > Corynebacterium)
The steps and any description are KEGG's general ones. This genome's genes are matched to them by orthology.

Reactions
Trinitrotoluene => 4-Hydroxylamino-2,6-dinitrotoluene. Trinitrotoluene + 2 NADPH + 2 H+ <=> 4-Hydroxylamino-2,6-dinitrotoluene + 2 NADP+ + H2O (R08014, EC 1.-.-.-). Catalysed by N-ethylmaleimide reductase: B843_03135.
2,4-Diamino-6-nitrotoluene <=> 2,4-Diamino-6-hydroxylaminotoluene (R08034, EC 1.12.99.6). Catalysed by hydrogenase large subunit: B843_05530; hydrogenase small subunit: B843_05525.
Trinitrotoluene => 4-Hydroxylamino-2,6-dinitrotoluene. Trinitrotoluene + 2 NADH + 2 H+ <=> 4-Hydroxylamino-2,6-dinitrotoluene + 2 NAD+ + H2O (R08017, EC 1.-.-.-). Catalysed by N-ethylmaleimide reductase: B843_03135.
Trinitrotoluene => 2-Hydroxylamino-4,6-dinitrotoluene. Trinitrotoluene + 2 NADH + 2 H+ <=> 2-Hydroxylamino-4,6-dinitrotoluene + 2 NAD+ + H2O (R08042, EC 1.-.-.-). Catalysed by N-ethylmaleimide reductase: B843_03135.

This pathway is Nitrotoluene degradation - Corynebacterium vitaeruminis.
KEGG pathway cvt00633
Class: Metabolism > Xenobiotics biodegradation and metabolism
